Phenylalanine metabolism - Gymnogyps californianus (California condor)
KEGG pathway gcl00360
Organism: Gymnogyps californianus (California condor) (Eukaryotes > Animals > Birds > Accipitriformes)
Derived from the reference map by orthology, which does not show that the pathway is active here.
Class: Metabolism > Amino acid metabolism

Reactions
- Phenylpyruvate <=> L-Phenylalanine. L-Phenylalanine + 2-Oxoglutarate <=> Phenylpyruvate + L-Glutamate (R00694, EC 2.6.1.1, 2.6.1.5). Catalysed by tyrosine aminotransferase: TAT (127020974); aspartate aminotransferase, cytoplasmic: GOT1 (127017669); aspartate aminotransferase, mitochondrial: GOT2 (127021164).
- Phenylpyruvate => 2-Hydroxyphenylacetate. Phenylpyruvate + Oxygen <=> 2-Hydroxyphenylacetate + CO2 (R01372, EC 1.13.11.27). Catalysed by 4-hydroxyphenylpyruvate dioxygenase: HPD (127022890).
- Phenylacetaldehyde <=> Phenylacetic acid. Phenylacetaldehyde + NAD+ + H2O <=> Phenylacetic acid + NADH + H+ (R02536, EC 1.2.1.5). Catalysed by aldehyde dehydrogenase (NAD(P)+): ALDH3B1 (127017381).
- Phenylacetaldehyde <=> Phenylacetic acid. Phenylacetaldehyde + NADP+ + H2O <=> Phenylacetic acid + NADPH + H+ (R02537, EC 1.2.1.5). Catalysed by aldehyde dehydrogenase (NAD(P)+): ALDH3B1.
- Phenylpyruvate <=> 2-Hydroxy-3-phenylpropenoate (R01378, EC 5.3.2.1). Catalysed by phenylpyruvate tautomerase: 127022910, 127023012.
- L-Phenylalanine => Phenylpyruvate. L-Phenylalanine + H2O + Oxygen <=> Phenylpyruvate + Ammonia + Hydrogen peroxide (R00689, EC 1.4.3.2). Catalysed by L-amino-acid oxidase: IL4I1 (127029193).
- L-Phenylalanine => Phenethylamine. L-Phenylalanine <=> Phenethylamine + CO2 (R00699, EC 4.1.1.28). Catalysed by aromatic-L-amino-acid/L-tryptophan decarboxylase: DDC (127013404).
- Phenethylamine <=> Phenylacetaldehyde. Phenethylamine + Oxygen + H2O <=> Phenylacetaldehyde + Ammonia + Hydrogen peroxide (R02613, EC 1.4.3.21, 1.4.3.4). Catalysed by monoamine oxidase: 127012819, 127013123; primary-amine oxidase: 127026437, 127026461, 127026781.
- L-Phenylalanine => L-Tyrosine. Tetrahydrobiopterin + L-Phenylalanine + Oxygen <=> Dihydrobiopterin + L-Tyrosine + H2O (R01795, EC 1.14.16.1). Catalysed by phenylalanine-4-hydroxylase: PAH (127020809).
